One subsystem of Aeromonas_bestiarum_S19_bc19_testmultiplegenomes (TheMEMOLab/SalmonMicrobialGenomeAtlas_SMGA), a genome-scale metabolic model of Aeromonas bestiarum: 84 reactions and 58 genes.

reaction | equation | compartment | EC | gene rule | PMID
Adenylate Kinase | AMP + ATP <=> 2 ADP | cytosol | 2.7.4.3 | Aeromonas_bestiarum_S19_bc19__testmultiplegenomes.RAST.CDS.3930 | -
Adenylate Cyclase | ATP => 3,5-cyclic AMP(1-) + Diphosphate | cytosol | 4.6.1.1 | Aeromonas_bestiarum_S19_bc19__testmultiplegenomes.RAST.CDS.2132 or Aeromonas_bestiarum_S19_bc19__testmultiplegenomes.RAST.CDS.4157 | -
3, 5-Cyclic-Nucleotide Phosphodiesterase | 3,5-cyclic AMP(1-) + H2O => AMP + H+ | cytosol | 3.1.4.17, 3.1.4.53 | Aeromonas_bestiarum_S19_bc19__testmultiplegenomes.RAST.CDS.2303 | -
ADPribose Diphosphatase | ADPribose + H2O => AMP + 2 H+ + alpha-D-Ribose 5-phosphate | cytosol | 3.6.1.13 | Aeromonas_bestiarum_S19_bc19__testmultiplegenomes.RAST.CDS.2301 | -
Ap4A hydrolase | P(1),P(4)-bis(5-adenosyl) tetraphosphate(4-) + H2O => 2 ADP + 2 H+ | cytosol | 3.6.1.41 | Aeromonas_bestiarum_S19_bc19__testmultiplegenomes.RAST.CDS.773 | -
3, 5-Bisphosphate Nucleotidase | H2O + adenosine 3,5-bismonophosphate(4-) => AMP + phosphate | cytosol | 3.1.3.7, 3.1.3.97 | Aeromonas_bestiarum_S19_bc19__testmultiplegenomes.RAST.CDS.3209 or Aeromonas_bestiarum_S19_bc19__testmultiplegenomes.RAST.CDS.1150 or Aeromonas_bestiarum_S19_bc19__testmultiplegenomes.RAST.CDS.2568 | -
CMP nucleosidase | CMP + H2O => cytosine + alpha-D-Ribose 5-phosphate | cytosol | 3.2.2.10 | Aeromonas_bestiarum_S19_bc19__testmultiplegenomes.RAST.CDS.2919 | -
Cytidine hydrolase | Cytidine + H2O => cytosine + D-ribose | cytosol | 3.2.2.3, 3.2.2.8 | Aeromonas_bestiarum_S19_bc19__testmultiplegenomes.RAST.CDS.3246 | -
ATPcytidine 5-Phosphotransferase | ATP + Cytidine => ADP + CMP + H+ | cytosol | 2.7.1.213, 2.7.1.48 | Aeromonas_bestiarum_S19_bc19__testmultiplegenomes.RAST.CDS.4123 | -
cytidine kinase (GTP) | Cytidine + GTP => CMP + GDP + H+ | cytosol | 2.7.1.213, 2.7.1.48 | Aeromonas_bestiarum_S19_bc19__testmultiplegenomes.RAST.CDS.4123 | -
Cytidylate Kinase (CMP) | ATP + CMP <=> ADP + CDP | cytosol | 2.7.4.14, 2.7.4.25 | Aeromonas_bestiarum_S19_bc19__testmultiplegenomes.RAST.CDS.4551 | -
Nucleoside-Diphosphate Kinase (ATP:CDP) | ATP + CDP <=> ADP + CTP | cytosol | 2.7.4.6 | Aeromonas_bestiarum_S19_bc19__testmultiplegenomes.RAST.CDS.4697 | -
dCTP deaminase | CTP + H2O + H+ => Ammonium + UTP | cytosol | 3.5.4.13 | Aeromonas_bestiarum_S19_bc19__testmultiplegenomes.RAST.CDS.4122 | -
CTP Synthase (NH3) | ATP + Ammonium + UTP => ADP + CTP + 2 H+ + phosphate | cytosol | 6.3.4.2 | Aeromonas_bestiarum_S19_bc19__testmultiplegenomes.RAST.CDS.893 | -
Nucleoside triphosphate pyrophosphorylase (ctp) | CTP + H2O => CMP + H+ + Diphosphate | cytosol | 3.6.1.65, 3.6.1.8, 3.6.1.9 | Aeromonas_bestiarum_S19_bc19__testmultiplegenomes.RAST.CDS.894 | -
ribonucleoside-triphosphate reductase (CTP) | CTP + Reduced thioredoxin => dCTP + H2O + Oxidized thioredoxin | cytosol | 1.17.4.2 | Aeromonas_bestiarum_S19_bc19__testmultiplegenomes.RAST.CDS.2998 | -
dCTP deaminase | dCTP + H2O + H+ => dUTP + Ammonium | cytosol | 3.5.4.13 | Aeromonas_bestiarum_S19_bc19__testmultiplegenomes.RAST.CDS.4122 | -
Nucleoside-Diphosphate Kinase (ATP:dUDP) | ATP + dUDP <=> ADP + dUTP | cytosol | 2.7.4.6 | Aeromonas_bestiarum_S19_bc19__testmultiplegenomes.RAST.CDS.4697 | -
Nucleoside-Diphosphate Kinase (ATP:dCDP) | ATP + dCDP <=> ADP + dCTP | cytosol | 2.7.4.6 | Aeromonas_bestiarum_S19_bc19__testmultiplegenomes.RAST.CDS.4697 | -
UTPcytidine 5-phosphotransferase | Cytidine + UTP => CMP + H+ + UDP | cytosol | - | Aeromonas_bestiarum_S19_bc19__testmultiplegenomes.RAST.CDS.4123 | -
Nucleoside-Diphosphate Kinase (ATP:UDP) | ATP + UDP <=> ADP + UTP | cytosol | 2.7.4.6 | Aeromonas_bestiarum_S19_bc19__testmultiplegenomes.RAST.CDS.4697 | -
Nucleoside triphosphate pyrophosphorylase (utp) | H2O + UTP => H+ + Diphosphate + UMP | cytosol | 3.6.1.8, 3.6.1.9 | Aeromonas_bestiarum_S19_bc19__testmultiplegenomes.RAST.CDS.894 | -
UMP Kinase | ATP + UMP <=> ADP + UDP | cytosol | 2.7.4.14, 2.7.4.22, 2.7.4.4 | Aeromonas_bestiarum_S19_bc19__testmultiplegenomes.RAST.CDS.2945 | -
ribonucleoside-triphosphate reductase (UTP) | Reduced thioredoxin + UTP => dUTP + H2O + Oxidized thioredoxin | cytosol | 1.17.4.2 | Aeromonas_bestiarum_S19_bc19__testmultiplegenomes.RAST.CDS.2998 | -
Ribonucleoside-Diphosphate Reductase (CDP) | CDP + Reduced thioredoxin => dCDP + H2O + Oxidized thioredoxin | cytosol | 1.17.4.1 | Aeromonas_bestiarum_S19_bc19__testmultiplegenomes.RAST.CDS.4014 or Aeromonas_bestiarum_S19_bc19__testmultiplegenomes.RAST.CDS.4015 | -
Cytidylate Kinase (dCMP) | ATP + dCMP <=> ADP + dCDP | cytosol | 2.7.4.13, 2.7.4.14, 2.7.4.25 | Aeromonas_bestiarum_S19_bc19__testmultiplegenomes.RAST.CDS.4551 | -
ribonucleoside-diphosphate reductase (CDP) (glutaredoxin) | CDP + glutaredoxin (reduced) => dCDP + glutaredoxin (oxidized) + H2O | cytosol | - | Aeromonas_bestiarum_S19_bc19__testmultiplegenomes.RAST.CDS.3694 | -
Deoxyuridine Kinase (ATP:Deoxyuridine) | ATP + Deoxyuridine => ADP + dUMP + H+ | cytosol | 2.7.1.145, 2.7.1.21 | Aeromonas_bestiarum_S19_bc19__testmultiplegenomes.RAST.CDS.4535 | -
Thymidylate Synthase | dUMP + 5,10-Methylenetetrahydrofolate => 7,8-Dihydrofolate + dTMP | cytosol | 2.1.1.45 | Aeromonas_bestiarum_S19_bc19__testmultiplegenomes.RAST.CDS.1048 | -
DTMP Kinase | ATP + dTMP => ADP + dTDP | cytosol | 2.7.4.12, 2.7.4.13, 2.7.4.9 | Aeromonas_bestiarum_S19_bc19__testmultiplegenomes.RAST.CDS.4099 | -
Nucleoside-Diphosphate Kinase (ATP:dTDP) | ATP + dTDP <=> ADP + dTTP | cytosol | 2.7.4.6 | Aeromonas_bestiarum_S19_bc19__testmultiplegenomes.RAST.CDS.4697 | -
Nucleoside triphosphate pyrophosphorylase (dttp) | dTTP + H2O => dTMP + H+ + Diphosphate | cytosol | 3.6.1.19, 3.6.1.9 | Aeromonas_bestiarum_S19_bc19__testmultiplegenomes.RAST.CDS.894 | -
ATP:dUMP Phosphotransferase | ATP + dUMP <=> ADP + dUDP | cytosol | - | Aeromonas_bestiarum_S19_bc19__testmultiplegenomes.RAST.CDS.4099 | -
Deoxyuridine Phosphorylase | Deoxyuridine + phosphate <=> 2-Deoxy-D-ribose 1-phosphate + uracil | cytosol | 2.4.2.1, 2.4.2.2, 2.4.2.3 | Aeromonas_bestiarum_S19_bc19__testmultiplegenomes.RAST.CDS.2386 or Aeromonas_bestiarum_S19_bc19__testmultiplegenomes.RAST.CDS.353 | -
Gp4G hydrolase | P1,P4-Bis(5-guanosyl) tetraphosphate + H2O => 2 GDP + 2 H+ | cytosol | - | Aeromonas_bestiarum_S19_bc19__testmultiplegenomes.RAST.CDS.773 | -
guanosine-5-triphosphate,3-diphosphate diphosphatase | Guanosine 3-diphosphate 5-triphosphate + H2O => H+ + phosphate + Guanosine 3,5-bis(diphosphate) | cytosol | 3.6.1.11, 3.6.1.40 | Aeromonas_bestiarum_S19_bc19__testmultiplegenomes.RAST.CDS.1679 | -
guanosine-3,5-bis(diphosphate) 3-diphosphatase | H2O + Guanosine 3,5-bis(diphosphate) => GDP + Diphosphate | cytosol | 3.1.7.2 | Aeromonas_bestiarum_S19_bc19__testmultiplegenomes.RAST.CDS.1779 | -
Inosine hydrolase | H2O + Inosine => Hypoxanthine + D-ribose | cytosol | 3.2.2.1, 3.2.2.2, 3.2.2.8 | Aeromonas_bestiarum_S19_bc19__testmultiplegenomes.RAST.CDS.3289 | -
hypoxanthine dehydrogenase | H2O + Hypoxanthine + NAD+ => H+ + NADH + Xanthine | cytosol | 1.17.1.4 | Aeromonas_bestiarum_S19_bc19__testmultiplegenomes.RAST.CDS.4246 or Aeromonas_bestiarum_S19_bc19__testmultiplegenomes.RAST.CDS.4244 or Aeromonas_bestiarum_S19_bc19__testmultiplegenomes.RAST.CDS.4245 | -
Purine-Nucleoside Phosphorylase (Xanthosine) | phosphate + xanthosine <=> alpha-D-Ribose 1-phosphate + Xanthine | cytosol | 2.4.2.-, 2.4.2.1 | Aeromonas_bestiarum_S19_bc19__testmultiplegenomes.RAST.CDS.2386 or Aeromonas_bestiarum_S19_bc19__testmultiplegenomes.RAST.CDS.353 | -
Purine-Nucleoside Phosphorylase (Adenosine) | Adenosine + phosphate <=> Adenine + alpha-D-Ribose 1-phosphate | cytosol | 2.4.2.1 | Aeromonas_bestiarum_S19_bc19__testmultiplegenomes.RAST.CDS.2386 or Aeromonas_bestiarum_S19_bc19__testmultiplegenomes.RAST.CDS.353 | -
Nucleoside-Diphosphate Kinase (ATP:GDP) | ATP + GDP <=> ADP + GTP | cytosol | 2.7.4.6 | Aeromonas_bestiarum_S19_bc19__testmultiplegenomes.RAST.CDS.4697 | -
Nucleoside-Diphosphate Kinase (ATP:DIDP) | ATP + dIDP <=> ADP + dITP(4-) | cytosol | 2.7.4.6 | Aeromonas_bestiarum_S19_bc19__testmultiplegenomes.RAST.CDS.4697 | -
Nucleoside Triphosphate Pyrophosphorylase (dITP) | dITP(4-) + H2O => 2-deoxyinosine 5-phosphate(2-) + H+ + Diphosphate | cytosol | 3.6.1.-, 3.6.1.66 | Aeromonas_bestiarum_S19_bc19__testmultiplegenomes.RAST.CDS.869 | -
5-Nucleotidase (dAMP) | dAMP(2-) + H2O => 2-deoxyadenosine + phosphate | cytosol | 3.1.3.5, 3.1.3.89 | (Aeromonas_bestiarum_S19_bc19__testmultiplegenomes.RAST.CDS.2740 or Aeromonas_bestiarum_S19_bc19__testmultiplegenomes.RAST.CDS.4406 or Aeromonas_bestiarum_S19_bc19__testmultiplegenomes.RAST.CDS.524) or Aeromonas_bestiarum_S19_bc19__testmultiplegenomes.RAST.CDS.887 or (Aeromonas_bestiarum_S19_bc19__testmultiplegenomes.RAST.CDS.3403 or Aeromonas_bestiarum_S19_bc19__testmultiplegenomes.RAST.CDS.1679 or Aeromonas_bestiarum_S19_bc19__testmultiplegenomes.RAST.CDS.887) | -
Deoxyadenosine Deaminase | 2-deoxyadenosine + H2O + H+ => Deoxyinosine + Ammonium | cytosol | 3.5.4.4 | Aeromonas_bestiarum_S19_bc19__testmultiplegenomes.RAST.CDS.3661 or Aeromonas_bestiarum_S19_bc19__testmultiplegenomes.RAST.CDS.1928 | -
5-Nucleotidase (AMP) | AMP + H2O => Adenosine + phosphate | cytosol | 3.1.3.5 | Aeromonas_bestiarum_S19_bc19__testmultiplegenomes.RAST.CDS.3660 or Aeromonas_bestiarum_S19_bc19__testmultiplegenomes.RAST.CDS.1152 or Aeromonas_bestiarum_S19_bc19__testmultiplegenomes.RAST.CDS.887 or (Aeromonas_bestiarum_S19_bc19__testmultiplegenomes.RAST.CDS.524 or Aeromonas_bestiarum_S19_bc19__testmultiplegenomes.RAST.CDS.4406 or Aeromonas_bestiarum_S19_bc19__testmultiplegenomes.RAST.CDS.2740) | -
nucleoside-triphosphatase (GTP) | GTP + H2O => GDP + H+ + phosphate | cytosol | 3.6.1.15, 3.6.1.5, 3.6.5.1 | Aeromonas_bestiarum_S19_bc19__testmultiplegenomes.RAST.CDS.2603 | -
Nucleoside Triphosphate Pyrophosphorylase (XTP) | H2O + XTP => H+ + Diphosphate + Xanthosine 5-phosphate | cytosol | 3.6.1.-, 3.6.1.66 | Aeromonas_bestiarum_S19_bc19__testmultiplegenomes.RAST.CDS.869 | -
GMP Synthase | ATP + L-glutamine + H2O + Xanthosine 5-phosphate => AMP + L-glutamate + GMP + 2 H+ + Diphosphate | cytosol | 6.3.5.2 | Aeromonas_bestiarum_S19_bc19__testmultiplegenomes.RAST.CDS.3806 or Aeromonas_bestiarum_S19_bc19__testmultiplegenomes.RAST.CDS.3806 | -
Guanylate Kinase (GMP:ATP) | ATP + GMP <=> ADP + GDP | cytosol | 2.7.4.8 | Aeromonas_bestiarum_S19_bc19__testmultiplegenomes.RAST.CDS.1781 | -
guanylate kinase (GMPdATP) | dATP + GMP <=> dADP + GDP | cytosol | 2.7.4.8 | Aeromonas_bestiarum_S19_bc19__testmultiplegenomes.RAST.CDS.1781 | -
Nucleoside-Diphosphate Kinase (ATP:dADP) | ATP + dADP <=> ADP + dATP | cytosol | 2.7.4.6 | Aeromonas_bestiarum_S19_bc19__testmultiplegenomes.RAST.CDS.4697 | -
ATP:AMP Phosphotransferase Ec:2.7.4.11 | ATP + dAMP(2-) <=> ADP + dADP | cytosol | - | Aeromonas_bestiarum_S19_bc19__testmultiplegenomes.RAST.CDS.3930 | -
GMP Reductase | GMP + 2 H+ + NADPH => IMP + NADP+ + Ammonium | cytosol | 1.7.1.7 | Aeromonas_bestiarum_S19_bc19__testmultiplegenomes.RAST.CDS.620 | -
Adenylosuccinate Synthase | L-aspartate + GTP + IMP => N6-(1,2-Dicarboxyethyl)-AMP + GDP + 2 H+ + phosphate | cytosol | 6.3.4.4 | Aeromonas_bestiarum_S19_bc19__testmultiplegenomes.RAST.CDS.3052 | -
IMP Dehydrogenase | H2O + IMP + NAD+ => H+ + NADH + Xanthosine 5-phosphate | cytosol | 1.1.1.205 | Aeromonas_bestiarum_S19_bc19__testmultiplegenomes.RAST.CDS.3805 | -
5-Nucleotidase (XMP) | H2O + Xanthosine 5-phosphate => phosphate + xanthosine | cytosol | 3.1.3.5 | Aeromonas_bestiarum_S19_bc19__testmultiplegenomes.RAST.CDS.887 or (Aeromonas_bestiarum_S19_bc19__testmultiplegenomes.RAST.CDS.2740 or Aeromonas_bestiarum_S19_bc19__testmultiplegenomes.RAST.CDS.4406 or Aeromonas_bestiarum_S19_bc19__testmultiplegenomes.RAST.CDS.524) or (Aeromonas_bestiarum_S19_bc19__testmultiplegenomes.RAST.CDS.3403 or Aeromonas_bestiarum_S19_bc19__testmultiplegenomes.RAST.CDS.1679 or Aeromonas_bestiarum_S19_bc19__testmultiplegenomes.RAST.CDS.887) | -
Xanthosine hydrolase | H2O + xanthosine => D-ribose + Xanthine | cytosol | 3.2.2.1 | Aeromonas_bestiarum_S19_bc19__testmultiplegenomes.RAST.CDS.3289 | -
5-Nucleotidase (GMP) | GMP + H2O => Guanosine + phosphate | cytosol | 3.1.3.5 | Aeromonas_bestiarum_S19_bc19__testmultiplegenomes.RAST.CDS.887 or (Aeromonas_bestiarum_S19_bc19__testmultiplegenomes.RAST.CDS.4406 or Aeromonas_bestiarum_S19_bc19__testmultiplegenomes.RAST.CDS.2740 or Aeromonas_bestiarum_S19_bc19__testmultiplegenomes.RAST.CDS.524) or (Aeromonas_bestiarum_S19_bc19__testmultiplegenomes.RAST.CDS.3403 or Aeromonas_bestiarum_S19_bc19__testmultiplegenomes.RAST.CDS.1679 or Aeromonas_bestiarum_S19_bc19__testmultiplegenomes.RAST.CDS.887) | -
Guanosine ribohydrolase | Guanosine + H2O => Guanine + D-ribose | cytosol | 3.2.2.1, 3.2.2.8 | Aeromonas_bestiarum_S19_bc19__testmultiplegenomes.RAST.CDS.3289 | -
guanosine kinase | ATP + Guanosine => ADP + GMP + H+ | cytosol | 2.7.1.73 | Aeromonas_bestiarum_S19_bc19__testmultiplegenomes.RAST.CDS.3933 | -
Nucleoside triphosphate pyrophosphorylase (atp) | ATP + H2O => AMP + H+ + Diphosphate | cytosol | 3.6.1.8, 3.6.1.9 | Aeromonas_bestiarum_S19_bc19__testmultiplegenomes.RAST.CDS.894 or Aeromonas_bestiarum_S19_bc19__testmultiplegenomes.RAST.CDS.3718 | -
ATP:pseudouridine 5-phosphotransferase | ATP + Pseudouridine <=> ADP + H+ + Pseudouridine 5-phosphate | cytosol | - | Aeromonas_bestiarum_S19_bc19__testmultiplegenomes.RAST.CDS.2645 | -
Ribonucleoside-Diphosphate Reductase (ADP) | ADP + Reduced thioredoxin => dADP + H2O + Oxidized thioredoxin | cytosol | 1.17.4.1 | Aeromonas_bestiarum_S19_bc19__testmultiplegenomes.RAST.CDS.4014 or Aeromonas_bestiarum_S19_bc19__testmultiplegenomes.RAST.CDS.4015 | -
ribonucleoside-diphosphate reductase (ADP) (glutaredoxin) | ADP + glutaredoxin (reduced) => dADP + glutaredoxin (oxidized) + H2O | cytosol | - | Aeromonas_bestiarum_S19_bc19__testmultiplegenomes.RAST.CDS.3694 | -
Ribonucleoside-Diphosphate Reductase (GDP) | GDP + Reduced thioredoxin => dGDP + H2O + Oxidized thioredoxin | cytosol | 1.17.4.1 | (Aeromonas_bestiarum_S19_bc19__testmultiplegenomes.RAST.CDS.1677 or Aeromonas_bestiarum_S19_bc19__testmultiplegenomes.RAST.CDS.56) or Aeromonas_bestiarum_S19_bc19__testmultiplegenomes.RAST.CDS.4014 or Aeromonas_bestiarum_S19_bc19__testmultiplegenomes.RAST.CDS.4015 | -
Deoxyguanylate Kinase (dGMP:ATP) | ATP + dGMP <=> ADP + dGDP | cytosol | 2.7.4.12, 2.7.4.13, 2.7.4.8 | Aeromonas_bestiarum_S19_bc19__testmultiplegenomes.RAST.CDS.1781 | -
Nucleoside-Diphosphate Kinase (ATP:dGDP) | ATP + dGDP <=> ADP + dGTP | cytosol | 2.7.4.6 | Aeromonas_bestiarum_S19_bc19__testmultiplegenomes.RAST.CDS.4697 | -
Nucleoside triphosphate pyrophosphorylase (dgtp) | dGTP + H2O => dGMP + H+ + Diphosphate | cytosol | 3.6.1.-, 3.6.1.19, 3.6.1.9 | Aeromonas_bestiarum_S19_bc19__testmultiplegenomes.RAST.CDS.894 | -
5-Nucleotidase (dGMP) | dGMP + H2O => Deoxyguanosine + phosphate | cytosol | 3.1.3.5, 3.1.3.89 | (Aeromonas_bestiarum_S19_bc19__testmultiplegenomes.RAST.CDS.3403 or Aeromonas_bestiarum_S19_bc19__testmultiplegenomes.RAST.CDS.1679 or Aeromonas_bestiarum_S19_bc19__testmultiplegenomes.RAST.CDS.887) or Aeromonas_bestiarum_S19_bc19__testmultiplegenomes.RAST.CDS.887 or (Aeromonas_bestiarum_S19_bc19__testmultiplegenomes.RAST.CDS.524 or Aeromonas_bestiarum_S19_bc19__testmultiplegenomes.RAST.CDS.4406 or Aeromonas_bestiarum_S19_bc19__testmultiplegenomes.RAST.CDS.2740) | -
Nucleoside triphosphate tripolyhydrolase | dGTP + H2O => Deoxyguanosine + triphosphate(5-) | cytosol | 3.1.5.1 | Aeromonas_bestiarum_S19_bc19__testmultiplegenomes.RAST.CDS.810 | -
adenylate kinase (Inorganic triphosphate) | AMP + triphosphate(5-) <=> ADP + Diphosphate | cytosol | 2.7.4.3 | Aeromonas_bestiarum_S19_bc19__testmultiplegenomes.RAST.CDS.3930 | -
Ribonucleoside-Diphosphate Reductase (UDP) | Reduced thioredoxin + UDP => dUDP + H2O + Oxidized thioredoxin | cytosol | 1.17.4.1 | Aeromonas_bestiarum_S19_bc19__testmultiplegenomes.RAST.CDS.4014 or Aeromonas_bestiarum_S19_bc19__testmultiplegenomes.RAST.CDS.4015 | -
ribonucleoside-diphosphate reductase (UDP) (glutaredoxin) | glutaredoxin (reduced) + UDP => dUDP + glutaredoxin (oxidized) + H2O | cytosol | - | Aeromonas_bestiarum_S19_bc19__testmultiplegenomes.RAST.CDS.3694 | -
ribonucleoside-triphosphate reductase (ATP) | ATP + Reduced thioredoxin => dATP + H2O + Oxidized thioredoxin | cytosol | 1.17.4.2 | Aeromonas_bestiarum_S19_bc19__testmultiplegenomes.RAST.CDS.2998 | -
ribonucleoside-triphosphate reductase (GTP) | GTP + Reduced thioredoxin => dGTP + H2O + Oxidized thioredoxin | cytosol | 1.17.4.2 | Aeromonas_bestiarum_S19_bc19__testmultiplegenomes.RAST.CDS.2998 | -
Sulfate Adenylyltransferase | ATP + H+ + sulfate => 5-adenylyl sulfate(2-) + Diphosphate | cytosol | 2.7.7.4 | Aeromonas_bestiarum_S19_bc19__testmultiplegenomes.RAST.CDS.2500 or Aeromonas_bestiarum_S19_bc19__testmultiplegenomes.RAST.CDS.2501 | -
Adenylyl-Sulfate Kinase | 5-adenylyl sulfate(2-) + ATP => ADP + H+ + Phosphoadenosine phosphosulfate | cytosol | 2.7.1.25 | Aeromonas_bestiarum_S19_bc19__testmultiplegenomes.RAST.CDS.2502 | -
Thymidine Kinase (ATP:Thymidine) | ATP + Thymidine => ADP + dTMP + H+ | cytosol | 2.7.1.145, 2.7.1.21 | Aeromonas_bestiarum_S19_bc19__testmultiplegenomes.RAST.CDS.4535 | -
Uridine hydrolase | H2O + Uridine => D-ribose + uracil | cytosol | 3.2.2.3 | Aeromonas_bestiarum_S19_bc19__testmultiplegenomes.RAST.CDS.3246 | -
ITPcytidine 5-phosphotransferase | Cytidine + ITP(3-) => CMP + H+ + IDP(3-) | cytosol | - | Aeromonas_bestiarum_S19_bc19__testmultiplegenomes.RAST.CDS.4123 | -
Nucleoside-Diphosphate Kinase (ATP:IDP) | ATP + IDP(3-) <=> ADP + ITP(3-) | cytosol | 2.7.4.6 | Aeromonas_bestiarum_S19_bc19__testmultiplegenomes.RAST.CDS.4697 | -
Nucleoside Triphosphate Pyrophosphorylase (ITP) | H2O + ITP(3-) => H+ + IMP + Diphosphate | cytosol | 3.6.1.-, 3.6.1.8, 3.6.1.9 | Aeromonas_bestiarum_S19_bc19__testmultiplegenomes.RAST.CDS.869 | -

Genes: Aeromonas_bestiarum_S19_bc19__testmultiplegenomes.RAST.CDS.3930, Aeromonas_bestiarum_S19_bc19__testmultiplegenomes.RAST.CDS.2132, Aeromonas_bestiarum_S19_bc19__testmultiplegenomes.RAST.CDS.4157, Aeromonas_bestiarum_S19_bc19__testmultiplegenomes.RAST.CDS.2301, Aeromonas_bestiarum_S19_bc19__testmultiplegenomes.RAST.CDS.2502, Aeromonas_bestiarum_S19_bc19__testmultiplegenomes.RAST.CDS.3052, Aeromonas_bestiarum_S19_bc19__testmultiplegenomes.RAST.CDS.773, Aeromonas_bestiarum_S19_bc19__testmultiplegenomes.RAST.CDS.3209, Aeromonas_bestiarum_S19_bc19__testmultiplegenomes.RAST.CDS.1150, Aeromonas_bestiarum_S19_bc19__testmultiplegenomes.RAST.CDS.2568, Aeromonas_bestiarum_S19_bc19__testmultiplegenomes.RAST.CDS.2919, Aeromonas_bestiarum_S19_bc19__testmultiplegenomes.RAST.CDS.893, Aeromonas_bestiarum_S19_bc19__testmultiplegenomes.RAST.CDS.3246, Aeromonas_bestiarum_S19_bc19__testmultiplegenomes.RAST.CDS.4123, Aeromonas_bestiarum_S19_bc19__testmultiplegenomes.RAST.CDS.4551, Aeromonas_bestiarum_S19_bc19__testmultiplegenomes.RAST.CDS.3661, Aeromonas_bestiarum_S19_bc19__testmultiplegenomes.RAST.CDS.1928, Aeromonas_bestiarum_S19_bc19__testmultiplegenomes.RAST.CDS.4122, Aeromonas_bestiarum_S19_bc19__testmultiplegenomes.RAST.CDS.1781, Aeromonas_bestiarum_S19_bc19__testmultiplegenomes.RAST.CDS.4099, Aeromonas_bestiarum_S19_bc19__testmultiplegenomes.RAST.CDS.4535, Aeromonas_bestiarum_S19_bc19__testmultiplegenomes.RAST.CDS.2386, Aeromonas_bestiarum_S19_bc19__testmultiplegenomes.RAST.CDS.353, Aeromonas_bestiarum_S19_bc19__testmultiplegenomes.RAST.CDS.620, Aeromonas_bestiarum_S19_bc19__testmultiplegenomes.RAST.CDS.3806, Aeromonas_bestiarum_S19_bc19__testmultiplegenomes.RAST.CDS.3289, Aeromonas_bestiarum_S19_bc19__testmultiplegenomes.RAST.CDS.3933, Aeromonas_bestiarum_S19_bc19__testmultiplegenomes.RAST.CDS.1679, Aeromonas_bestiarum_S19_bc19__testmultiplegenomes.RAST.CDS.4246, Aeromonas_bestiarum_S19_bc19__testmultiplegenomes.RAST.CDS.4244, Aeromonas_bestiarum_S19_bc19__testmultiplegenomes.RAST.CDS.4245, Aeromonas_bestiarum_S19_bc19__testmultiplegenomes.RAST.CDS.3805, Aeromonas_bestiarum_S19_bc19__testmultiplegenomes.RAST.CDS.4697, Aeromonas_bestiarum_S19_bc19__testmultiplegenomes.RAST.CDS.887, Aeromonas_bestiarum_S19_bc19__testmultiplegenomes.RAST.CDS.2740, Aeromonas_bestiarum_S19_bc19__testmultiplegenomes.RAST.CDS.4406, Aeromonas_bestiarum_S19_bc19__testmultiplegenomes.RAST.CDS.524, Aeromonas_bestiarum_S19_bc19__testmultiplegenomes.RAST.CDS.3403, Aeromonas_bestiarum_S19_bc19__testmultiplegenomes.RAST.CDS.3660, Aeromonas_bestiarum_S19_bc19__testmultiplegenomes.RAST.CDS.1152, Aeromonas_bestiarum_S19_bc19__testmultiplegenomes.RAST.CDS.2603, Aeromonas_bestiarum_S19_bc19__testmultiplegenomes.RAST.CDS.894, Aeromonas_bestiarum_S19_bc19__testmultiplegenomes.RAST.CDS.869, Aeromonas_bestiarum_S19_bc19__testmultiplegenomes.RAST.CDS.3718, Aeromonas_bestiarum_S19_bc19__testmultiplegenomes.RAST.CDS.810, Aeromonas_bestiarum_S19_bc19__testmultiplegenomes.RAST.CDS.2303, Aeromonas_bestiarum_S19_bc19__testmultiplegenomes.RAST.CDS.1779, Aeromonas_bestiarum_S19_bc19__testmultiplegenomes.RAST.CDS.2645, Aeromonas_bestiarum_S19_bc19__testmultiplegenomes.RAST.CDS.4014, Aeromonas_bestiarum_S19_bc19__testmultiplegenomes.RAST.CDS.4015, Aeromonas_bestiarum_S19_bc19__testmultiplegenomes.RAST.CDS.3694, Aeromonas_bestiarum_S19_bc19__testmultiplegenomes.RAST.CDS.1677, Aeromonas_bestiarum_S19_bc19__testmultiplegenomes.RAST.CDS.56, Aeromonas_bestiarum_S19_bc19__testmultiplegenomes.RAST.CDS.2998, Aeromonas_bestiarum_S19_bc19__testmultiplegenomes.RAST.CDS.2500, Aeromonas_bestiarum_S19_bc19__testmultiplegenomes.RAST.CDS.2501, Aeromonas_bestiarum_S19_bc19__testmultiplegenomes.RAST.CDS.1048, Aeromonas_bestiarum_S19_bc19__testmultiplegenomes.RAST.CDS.2945

Subsystem: Nucleotide interconversion